Glycerol degradation via glycerol kinase pathway in Nocardia gamkensis

Class: Polyol metabolism. Proteins placed by automatic annotation (unreviewed entries).

Sub-pathway: sn-glycerol 3-phosphate from glycerol
Step 1 of 1: glycerol kinase (EC 2.7.1.30). Genes: glpK (HGB38_30555, A0A7X6LA04), glpK (HGB38_30565, A0A7X6LAK4), glpK (HGB38_24385, A0A7X6R5A3)
  glycerol + ATP = sn-glycerol 3-phosphate + ADP + H(+) [RHEA:21644]
